A KEGG organism pathway
Organism: Trichodesmium erythraeum (Prokaryotes > Bacteria > Cyanobacteriota > Trichodesmium)
Genes are placed on KEGG's reference pathway by orthology. The organism may not use every step.

## Reactions
* 1-Hydroxymethylnaphthalene => 1-Naphthaldehyde. 1-Hydroxymethylnaphthalene + NAD+ <=> 1-Naphthaldehyde + NADH + H+ (R06917, EC 1.1.1.1). Catalysed by S-(hydroxymethyl)glutathione dehydrogenase / alcohol dehydrogenase: Tery_2840.
* (2-Naphthyl)methanol => 2-Naphthaldehyde. (2-Naphthyl)methanol + NAD+ <=> 2-Naphthaldehyde + NADH + H+ (R06927, EC 1.1.1.1). Catalysed by S-(hydroxymethyl)glutathione dehydrogenase / alcohol dehydrogenase: Tery_2840.

The pathway described above: Naphthalene degradation - Trichodesmium erythraeum
KEGG pathway ter00626
Class: Metabolism > Xenobiotics biodegradation and metabolism
